Organism: Triticum turgidum
Source: MapMan bin assignment (PLAZA 5.0)

Genes assigned to this bin (2):
- TRITD1Av1G027440
- TRITD1Bv1G033580

MapMan bin: RNA biosynthesis > RNA polymerase II-dependent transcription > RNA polymerase-II assembly and nuclear import > nuclear import factor (RIMA)
Identifier: 15.3.1.2
Parent bin: RNA biosynthesis > RNA polymerase II-dependent transcription > RNA polymerase-II assembly and nuclear import
